Protein processing in endoplasmic reticulum - Chitinophaga agri
KEGG pathway chih04141
Organism: Chitinophaga agri (Prokaryotes > Bacteria > Bacteroidota > Chitinophaga)
Derived from the reference map by orthology, which does not show that the pathway is active here.
Class: Genetic Information Processing > Folding, sorting and degradation

The endoplasmic reticulum (ER) is a subcellular organelle where proteins are folded with the help of lumenal chaperones. Newly synthesized peptides enter the ER via the sec61 pore and are glycosylated. Correctly folded proteins are packaged into transport vesicles that shuttle them to the Golgi complex. Misfolded proteins are retained within the ER lumen in complex with molecular chaperones. Proteins that are terminally misfolded bind to BiP and are directed toward degradation through the proteasome in a process called ER-associated degradation (ERAD). Accumulation of misfolded proteins in the ER causes ER stress and activates a signaling pathway called the unfolded protein response (UPR). In certain severe situations, however, the protective mechanisms activated by the UPR are not sufficient to restore normal ER function and cells die by apoptosis.

Genes:
- GWR21_08585: glycoside hydrolase family 47 [K10084]
- htpG (GWR21_14270): molecular chaperone HtpG [K04079]
- GWR21_00680: Hsp20/alpha crystallin family protein [K13993]
- GWR21_10850: Hsp20/alpha crystallin family protein [K13993]
- GWR21_11320: Hsp20/alpha crystallin family protein [K13993]
